Transport, Inner Membrane in Flavobacterium gelidilacus DSM 15343
Subsystem of EMBL GEMs Flavobacterium gelidilacus DSM 15343, a genome-scale metabolic model of Flavobacterium gelidilacus DSM 15343. It holds 85 reactions and 21 genes.
The model file names no subsystems; reactions are grouped by the subsystem or pathway that their identifiers have in BiGG, VMH, KEGG or MetaCyc, so a group may be only a fragment of its pathway.

reaction | equation | compartment | EC | gene rule | PMID
2-Acyl-sn-glycero-3-phosphoglycerol (n-C12:0) transporter via facilitated diffusion (periplasm) | 2-Acyl-sn-glycero-3-phosphoglycerol (n-C12:0) [periplasm] => 2-Acyl-sn-glycero-3-phosphoglycerol (n-C12:0) [cytosol] | several | - | - | -
2-Acyl-sn-glycero-3-phosphoglycerol (n-C14:1) transporter via facilitated diffusion (periplasm) | 2-Acyl-sn-glycero-3-phosphoglycerol (n-C14:1) [periplasm] => 2-Acyl-sn-glycero-3-phosphoglycerol (n-C14:1) [cytosol] | several | - | - | -
2-Acyl-sn-glycero-3-phosphoglycerol (n-C16:0) transporter via facilitated diffusion (periplasm) | 2-Acyl-sn-glycero-3-phosphoglycerol (n-C16:0) [periplasm] => 2-Acyl-sn-glycero-3-phosphoglycerol (n-C16:0) [cytosol] | several | - | - | -
2-Acyl-sn-glycero-3-phosphoglycerol (n-C16:1) transporter via facilitated diffusion (periplasm) | 2-Acyl-sn-glycero-3-phosphoglycerol (n-C16:1) [periplasm] => 2-Acyl-sn-glycero-3-phosphoglycerol (n-C16:1) [cytosol] | several | - | - | -
2-Acyl-sn-glycero-3-phosphoglycerol (n-C18:0) transporter via facilitated diffusion (periplasm) | 2-Acyl-sn-glycero-3-phosphoglycerol (n-C18:0) [periplasm] => 2-Acyl-sn-glycero-3-phosphoglycerol (n-C18:0) [cytosol] | several | - | - | -
2-Acyl-sn-glycero-3-phosphoglycerol (n-C18:1) transporter via facilitated diffusion (periplasm) | 2-Acyl-sn-glycero-3-phosphoglycerol (n-C18:1) [periplasm] => 2-Acyl-sn-glycero-3-phosphoglycerol (n-C18:1) [cytosol] | several | - | - | -
H+/Isovalerate symport (periplasm) | H+ [periplasm] + 3-Methylbutanoic acid [periplasm] => H+ [cytosol] + 3-Methylbutanoic acid [cytosol] | several | - | WP_026715758.1 | -
Na+/Isovalerate symport (periplasm) | Sodium [periplasm] + 3-Methylbutanoic acid [periplasm] => Sodium [cytosol] + 3-Methylbutanoic acid [cytosol] | several | - | WP_026715758.1 | -
4 hydroxyphenylacetate transport in via proton symport periplasm | H+ [periplasm] + 4-Hydroxyphenylacetate [periplasm] => H+ [cytosol] + 4-Hydroxyphenylacetate [cytosol] | several | - | - | -
4-hydroxy-L-threonine transport | H+ [periplasm] + 4-Hydroxy-L-threonine [periplasm] <=> 4-Hydroxy-L-threonine [cytosol] + H+ [cytosol] | several | - | - | -
Acetate reversible transport via proton symport (periplasm) | Acetate [periplasm] + H+ [periplasm] <=> Acetate [cytosol] + H+ [cytosol] | several | - | WP_026715758.1 | -
Na+/Acetate symport (periplasm) | Acetate [periplasm] + Sodium [periplasm] <=> Acetate [cytosol] + Sodium [cytosol] | several | - | WP_026715758.1 | -
Arsenite transporter via sodium antiport (periplasm) | Arsenite [cytosol] + Sodium [periplasm] => Sodium [cytosol] + Arsenite [periplasm] | several | - | WP_026716036.1 | -
L-aspartate transport in via proton symport (periplasm) | L-Aspartate [periplasm] + H+ [periplasm] => L-Aspartate [cytosol] + H+ [cytosol] | several | - | WP_035665720.1 | -
Butyrate transport via proton symport, reversible (periplasm) | Butyrate (n-C4:0) [periplasm] + H+ [periplasm] <=> Butyrate (n-C4:0) [cytosol] + H+ [cytosol] | several | - | WP_026715758.1 | -
Butyrate transport via sodium symport (periplasm) | Butyrate (n-C4:0) [periplasm] + Sodium [periplasm] => Butyrate (n-C4:0) [cytosol] + Sodium [cytosol] | several | - | WP_026715758.1 | -
CO2 transporter via diffusion (periplasm) | CO2 [periplasm] <=> CO2 [cytosol] | several | - | none (spontaneous) | -
L-cysteine export via facilitated transport | L-Cysteine [cytosol] => L-Cysteine [periplasm] | several | - | WP_026716770.1 | -
D-arabinose transport via proton antiport (periplasm) | H+ [periplasm] + D Arabinose [cytosol] => H+ [cytosol] + D Arabinose [periplasm] | several | - | WP_026716797.1 | -
Ethanol reversible transport via diffusion (periplasm) | Ethanol [periplasm] <=> Ethanol [cytosol] | several | - | none (spontaneous) | -
Fatty-acid--CoA ligase (isobutanoate transport via vectoral Co-A coupling) | ATP [cytosol] + CoA [cytosol] + H+ [periplasm] + Isobutyrate [periplasm] => AMP [cytosol] + H+ [cytosol] + Diphosphate [cytosol] + Isobutyryl-CoA [cytosol] | several | - | - | -
Formaldehyde transport via diffusion (periplasm) | Formaldehyde [periplasm] <=> Formaldehyde [cytosol] | several | - | none (spontaneous) | -
Iron (III) transport via ABC system (GTP) (periplasm) | GTP [cytosol] + H2O [cytosol] + Fe3+ [periplasm] => Fe3+ [cytosol] + GDP [cytosol] + H+ [cytosol] + Phosphate [cytosol] | several | - | WP_026718373.1 | -
Sn-glycerol-3-phosphoglycerol transport via ABC system (periplasm) | ATP [cytosol] + H2O [cytosol] + Glycerophosphoglycerol [periplasm] => ADP [cytosol] + Glycerophosphoglycerol [cytosol] + H+ [cytosol] + Phosphate [cytosol] | several | - | - | -
D-glucuronate transport via proton symport, reversible (periplasm) | D-Glucuronate [periplasm] + H+ [periplasm] <=> D-Glucuronate [cytosol] + H+ [cytosol] | several | - | - | -
L-glutamate transport via proton symport, reversible (periplasm) | L-Glutamate [periplasm] + H+ [periplasm] <=> L-Glutamate [cytosol] + H+ [cytosol] | several | - | WP_035665720.1 | -
Glycerol transport via channel (periplasm) | Glycerol [cytosol] <=> Glycerol [periplasm] | several | - | none (spontaneous) | -
H2O transport via diffusion (periplasm) | H2O [periplasm] <=> H2O [cytosol] | several | - | none (spontaneous) | -
Hypoxanthine transport (periplasm) | Hypoxanthine [periplasm] <=> Hypoxanthine [cytosol] | several | - | - | -
KDO(2)-lipid IV A transport via ABC system (periplasm) | ATP [cytosol] + H2O [cytosol] + KDO(2)-lipid IV(A) [cytosol] => ADP [cytosol] + H+ [cytosol] + Phosphate [cytosol] + KDO(2)-lipid IV(A) [periplasm] | several | - | WP_026716937.1 | -
L-alanyl-L-glutamate transport in via proton symport (periplasm) | L-alanine-L-glutamate [periplasm] + H+ [periplasm] => L-alanine-L-glutamate [cytosol] + H+ [cytosol] | several | - | WP_026717409.1 or WP_026717410.1 | -
Methanol reversible transport via diffusion (periplasm) | Methanol [periplasm] <=> Methanol [cytosol] | several | - | none (spontaneous) | -
NMN permease (periplasm) | NMN [periplasm] => NMN [cytosol] | several | - | WP_026716778.1 | -
Oxalate:Formate antiporter (periplasm) | Formate [cytosol] + Oxalate [periplasm] <=> Oxalate [cytosol] + Formate [periplasm] | several | - | - | -
Phosphatidate transport via ABC system (n-C12:0, periplasm) | ATP [cytosol] + H2O [cytosol] + 1,2-didodecanoyl-sn-glycerol 3-phosphate [cytosol] => ADP [cytosol] + H+ [cytosol] + Phosphate [cytosol] + 1,2-didodecanoyl-sn-glycerol 3-phosphate [periplasm] | several | - | WP_026715593.1 or WP_026716937.1 | -
Phosphatidate transport via ABC system (n-C14:0, periplasm) | ATP [cytosol] + H2O [cytosol] + 1,2-ditetradecanoyl-sn-glycerol 3-phosphate [cytosol] => ADP [cytosol] + H+ [cytosol] + Phosphate [cytosol] + 1,2-ditetradecanoyl-sn-glycerol 3-phosphate [periplasm] | several | - | WP_026715593.1 or WP_026716937.1 | -
Phosphatidate transport via ABC system (n-C14:1, periplasm) | ATP [cytosol] + H2O [cytosol] + 1,2-ditetradec-7-enoyl-sn-glycerol 3-phosphate [cytosol] => ADP [cytosol] + H+ [cytosol] + Phosphate [cytosol] + 1,2-ditetradec-7-enoyl-sn-glycerol 3-phosphate [periplasm] | several | - | WP_026715593.1 or WP_026716937.1 | -
Phosphatidate transport via ABC system (n-C16:0, periplasm) | ATP [cytosol] + H2O [cytosol] + 1,2-dihexadecanoyl-sn-glycerol 3-phosphate [cytosol] => ADP [cytosol] + H+ [cytosol] + Phosphate [cytosol] + 1,2-dihexadecanoyl-sn-glycerol 3-phosphate [periplasm] | several | - | WP_026715593.1 or WP_026716937.1 | -
Phosphatidate transport via ABC system (n-C16:1, periplasm) | ATP [cytosol] + H2O [cytosol] + 1,2-dihexadec-9-enoyl-sn-glycerol 3-phosphate [cytosol] => ADP [cytosol] + H+ [cytosol] + Phosphate [cytosol] + 1,2-dihexadec-9-enoyl-sn-glycerol 3-phosphate [periplasm] | several | - | WP_026715593.1 or WP_026716937.1 | -
Phosphatidate transport via ABC system (n-C18:0, periplasm) | ATP [cytosol] + H2O [cytosol] + 1,2-dioctadecanoyl-sn-glycerol 3-phosphate [cytosol] => ADP [cytosol] + H+ [cytosol] + Phosphate [cytosol] + 1,2-dioctadecanoyl-sn-glycerol 3-phosphate [periplasm] | several | - | WP_026715593.1 or WP_026716937.1 | -
Phosphatidate transport via ABC system (n-C18:1, periplasm) | ATP [cytosol] + H2O [cytosol] + 1,2-dioctadec-11-enoyl-sn-glycerol 3-phosphate [cytosol] => ADP [cytosol] + H+ [cytosol] + Phosphate [cytosol] + 1,2-dioctadec-11-enoyl-sn-glycerol 3-phosphate [periplasm] | several | - | WP_026715593.1 or WP_026716937.1 | -
Phenylacetic acid transport via sodium symport MSF | Sodium [periplasm] + Phenylacetic acid [periplasm] <=> Sodium [cytosol] + Phenylacetic acid [cytosol] | several | - | - | -
Phosphatidylethanolamine transport via ABC system (n-C12:0, periplasm) | ATP [cytosol] + H2O [cytosol] + Phosphatidylethanolamine (didodecanoyl, n-C12:0) [cytosol] => ADP [cytosol] + H+ [cytosol] + Phosphate [cytosol] + Phosphatidylethanolamine (didodecanoyl, n-C12:0) [periplasm] | several | - | WP_026715593.1 or WP_026716218.1 or WP_026716937.1 | -
Phosphatidylethanolamine transport via ABC system (n-C14:0, periplasm) | ATP [cytosol] + H2O [cytosol] + Phosphatidylethanolamine (ditetradecanoyl, n-C14:0) [cytosol] => ADP [cytosol] + H+ [cytosol] + Phosphate [cytosol] + Phosphatidylethanolamine (ditetradecanoyl, n-C14:0) [periplasm] | several | - | WP_026715593.1 or WP_026716937.1 | -
Phosphatidylethanolamine transport via ABC system (n-C14:1, periplasm) | ATP [cytosol] + H2O [cytosol] + Phosphatidylethanolamine (ditetradec-7-enoyl, n-C14:1) [cytosol] => ADP [cytosol] + H+ [cytosol] + Phosphate [cytosol] + Phosphatidylethanolamine (ditetradec-7-enoyl, n-C14:1) [periplasm] | several | - | WP_026715593.1 or WP_026716937.1 | -
Phosphatidylethanolamine transport via ABC system (n-C16:0, periplasm) | ATP [cytosol] + H2O [cytosol] + Phosphatidylethanolamine (dihexadecanoyl, n-C16:0) [cytosol] => ADP [cytosol] + H+ [cytosol] + Phosphate [cytosol] + Phosphatidylethanolamine (dihexadecanoyl, n-C16:0) [periplasm] | several | - | WP_026715593.1 or WP_026716218.1 or WP_026716937.1 | -
Phosphatidylethanolamine transport via ABC system (n-C16:1, periplasm) | ATP [cytosol] + H2O [cytosol] + Phosphatidylethanolamine (dihexadec-9enoyl, n-C16:1) [cytosol] => ADP [cytosol] + H+ [cytosol] + Phosphate [cytosol] + Phosphatidylethanolamine (dihexadec-9enoyl, n-C16:1) [periplasm] | several | - | WP_026715593.1 or WP_026716218.1 or WP_026716937.1 | -
Phosphatidylethanolamine transport via ABC system (n-C18:0, periplasm) | ATP [cytosol] + H2O [cytosol] + Phosphatidylethanolamine (dioctadecanoyl, n-C18:0) [cytosol] => ADP [cytosol] + H+ [cytosol] + Phosphate [cytosol] + Phosphatidylethanolamine (dioctadecanoyl, n-C18:0) [periplasm] | several | - | WP_026715593.1 or WP_026716218.1 or WP_026716937.1 | -
Phosphatidylethanolamine transport via ABC system (n-C18:1, periplasm) | ATP [cytosol] + H2O [cytosol] + Phosphatidylethanolamine (dioctadec-11-enoyl, n-C18:1) [cytosol] => ADP [cytosol] + H+ [cytosol] + Phosphate [cytosol] + Phosphatidylethanolamine (dioctadec-11-enoyl, n-C18:1) [periplasm] | several | - | WP_026715593.1 or WP_026716218.1 or WP_026716937.1 | -
Phosphatidylglycerol transport via ABC system (n-C12:0, periplasm) | ATP [cytosol] + H2O [cytosol] + Phosphatidylglycerol (didodecanoyl, n-C12:0) [cytosol] => ADP [cytosol] + H+ [cytosol] + Phosphate [cytosol] + Phosphatidylglycerol (didodecanoyl, n-C12:0) [periplasm] | several | - | WP_026715593.1 or WP_026716937.1 | -
Phosphatidylglycerol transport via ABC system (n-C14:0, periplasm) | ATP [cytosol] + H2O [cytosol] + Phosphatidylglycerol (ditetradecanoyl, n-C14:0) [cytosol] => ADP [cytosol] + H+ [cytosol] + Phosphate [cytosol] + Phosphatidylglycerol (ditetradecanoyl, n-C14:0) [periplasm] | several | - | WP_026715593.1 or WP_026716937.1 | -
Phosphatidylglycerol transport via ABC system (n-C14:1, periplasm) | ATP [cytosol] + H2O [cytosol] + Phosphatidylglycerol (ditetradec-7-enoyl, n-C14:1) [cytosol] => ADP [cytosol] + H+ [cytosol] + Phosphate [cytosol] + Phosphatidylglycerol (ditetradec-7-enoyl, n-C14:1) [periplasm] | several | - | WP_026715593.1 or WP_026716937.1 | -
Phosphatidylglycerol transport via ABC system (n-C16:0, periplasm) | ATP [cytosol] + H2O [cytosol] + Phosphatidylglycerol (dihexadecanoyl, n-C16:0) [cytosol] => ADP [cytosol] + H+ [cytosol] + Phosphate [cytosol] + Phosphatidylglycerol (dihexadecanoyl, n-C16:0) [periplasm] | several | - | WP_026715593.1 or WP_026716937.1 | -
Phosphatidylglycerol transport via ABC system (n-C16:1, periplasm) | ATP [cytosol] + H2O [cytosol] + Phosphatidylglycerol (dihexadec-9-enoyl, n-C16:1) [cytosol] => ADP [cytosol] + H+ [cytosol] + Phosphate [cytosol] + Phosphatidylglycerol (dihexadec-9-enoyl, n-C16:1) [periplasm] | several | - | WP_026715593.1 or WP_026716937.1 | -
Phosphatidylglycerol transport via ABC system (n-C18:0, periplasm) | ATP [cytosol] + H2O [cytosol] + Phosphatidylglycerol (dioctadecanoyl, n-C18:0) [cytosol] => ADP [cytosol] + H+ [cytosol] + Phosphate [cytosol] + Phosphatidylglycerol (dioctadecanoyl, n-C18:0) [periplasm] | several | - | WP_026715593.1 or WP_026716937.1 | -
Phosphatidylglycerol transport via ABC system (n-C18:1, periplasm) | ATP [cytosol] + H2O [cytosol] + Phosphatidylglycerol (dioctadec-11-enoyl, n-C18:1) [cytosol] => ADP [cytosol] + H+ [cytosol] + Phosphate [cytosol] + Phosphatidylglycerol (dioctadec-11-enoyl, n-C18:1) [periplasm] | several | - | WP_026715593.1 or WP_026716937.1 | -
Phosphatidylglycerophosphate transport via ABC system (n-C12:0, periplasm) | ATP [cytosol] + H2O [cytosol] + Phosphatidylglycerophosphate (didodecanoyl, n-C12:0) [cytosol] => ADP [cytosol] + H+ [cytosol] + Phosphate [cytosol] + Phosphatidylglycerophosphate (didodecanoyl, n-C12:0) [periplasm] | several | - | WP_026715593.1 or WP_026716218.1 or WP_026716937.1 | -
Phosphatidylglycerophosphate transport via ABC system (n-C14:0, periplasm) | ATP [cytosol] + H2O [cytosol] + Phosphatidylglycerophosphate (ditetradecanoyl, n-C14:0) [cytosol] => ADP [cytosol] + H+ [cytosol] + Phosphate [cytosol] + Phosphatidylglycerophosphate (ditetradecanoyl, n-C14:0) [periplasm] | several | - | WP_026715593.1 or WP_026716937.1 | -
Phosphatidylglycerophosphate transport via ABC system (n-C14:1, periplasm) | ATP [cytosol] + H2O [cytosol] + Phosphatidylglycerophosphate (ditetradec-7-enoyl, n-C14:1) [cytosol] => ADP [cytosol] + H+ [cytosol] + Phosphate [cytosol] + Phosphatidylglycerophosphate (ditetradec-7-enoyl, n-C14:1) [periplasm] | several | - | WP_026715593.1 or WP_026716937.1 | -
Phosphatidylglycerophosphate transport via ABC system (n-C16:0, periplasm) | ATP [cytosol] + H2O [cytosol] + Phosphatidylglycerophosphate (dihexadecanoyl, n-C16:0) [cytosol] => ADP [cytosol] + H+ [cytosol] + Phosphate [cytosol] + Phosphatidylglycerophosphate (dihexadecanoyl, n-C16:0) [periplasm] | several | - | WP_026715593.1 or WP_026716218.1 or WP_026716937.1 | -
Phosphatidylglycerophosphate transport via ABC system (n-C16:1, periplasm) | ATP [cytosol] + H2O [cytosol] + Phosphatidylglycerophosphate (dihexadec-9-enoyl, n-C16:1) [cytosol] => ADP [cytosol] + H+ [cytosol] + Phosphate [cytosol] + Phosphatidylglycerophosphate (dihexadec-9-enoyl, n-C16:1) [periplasm] | several | - | WP_026715593.1 or WP_026716218.1 or WP_026716937.1 | -
Phosphatidylglycerophosphate transport via ABC system (n-C18:0, periplasm) | ATP [cytosol] + H2O [cytosol] + Phosphatidylglycerophosphate (dioctadecanoyl, n-C18:0) [cytosol] => ADP [cytosol] + H+ [cytosol] + Phosphate [cytosol] + Phosphatidylglycerophosphate (dioctadecanoyl, n-C18:0) [periplasm] | several | - | WP_026715593.1 or WP_026716218.1 or WP_026716937.1 | -
Phosphatidylglycerophosphate transport via ABC system (n-C18:1, periplasm) | ATP [cytosol] + H2O [cytosol] + Phosphatidylglycerophosphate (dioctadec-11-enoyl, n-C18:1) [cytosol] => ADP [cytosol] + H+ [cytosol] + Phosphate [cytosol] + Phosphatidylglycerophosphate (dioctadec-11-enoyl, n-C18:1) [periplasm] | several | - | WP_026715593.1 or WP_026716218.1 or WP_026716937.1 | -
Inorganic diphosphatase (one proton translocation) (periplasm) | H2O [cytosol] + Diphosphate [cytosol] => 2 Phosphate [cytosol] + H+ [periplasm] | several | 3.6.1.1 | WP_026717340.1 | -
H+/Propionate symporter (periplasm) | H+ [periplasm] + Propionate (n-C3:0) [periplasm] => H+ [cytosol] + Propionate (n-C3:0) [cytosol] | several | - | WP_026715758.1 | -
Na+/Propionate symporter (periplasm) | Sodium [periplasm] + Propionate (n-C3:0) [periplasm] => Sodium [cytosol] + Propionate (n-C3:0) [cytosol] | several | - | WP_026715758.1 or WP_026716014.1 | -
L-Prolinylglycine (Pro-Gly) transport via ABC system (periplasm) | ATP [cytosol] + H2O [cytosol] + L-Prolinylglycine [periplasm] => ADP [cytosol] + H+ [cytosol] + Phosphate [cytosol] + L-Prolinylglycine [cytosol] | several | - | - | -
Na+/Proline-L symporter (periplasm) | Sodium [periplasm] + L-Proline [periplasm] => Sodium [cytosol] + L-Proline [cytosol] | several | - | WP_026716014.1 | -
Pyridoxamine import | Pyridoxamine [periplasm] => Pyridoxamine [cytosol] | several | - | - | -
Pyruvate reversible transport via proton symport (periplasm) | H+ [periplasm] + Pyruvate [periplasm] <=> H+ [cytosol] + Pyruvate [cytosol] | several | - | WP_026715758.1 | -
Pyruvate transport via sodium symport | Sodium [periplasm] + Pyruvate [periplasm] => Sodium [cytosol] + Pyruvate [cytosol] | several | - | WP_026715758.1 | -
Salmochelin S4 transport via ABC system periplasm | ATP [cytosol] + H2O [cytosol] + Salmochelin-S4 [cytosol] => ADP [cytosol] + H+ [cytosol] + Phosphate [cytosol] + Salmochelin-S4 [periplasm] | several | - | WP_026718260.1 | -
Taurine transport via ABC system (periplasm) | ATP [cytosol] + H2O [cytosol] + Taurine [periplasm] => ADP [cytosol] + H+ [cytosol] + Phosphate [cytosol] + Taurine [cytosol] | several | 3.6.3.36 | - | -
L-valine reversible transport via proton symport (periplasm) | H+ [periplasm] + L-Valine [periplasm] <=> H+ [cytosol] + L-Valine [cytosol] | several | - | - | -
Arsenate reversible transport via symport (periplasm) | H+ [periplasm] + Arsenate [periplasm] <=> Arsenate [cytosol] + H+ [cytosol] | several | - | - | -
Arsenate transporter via sodium antiport (periplasm) | Arsenate [cytosol] + Sodium [periplasm] => Sodium [cytosol] + Arsenate [periplasm] | several | - | WP_026716036.1 | -
Cadmium (Cd+2) transport out via proton antiport (periplasm) | Cadmium [cytosol] + H+ [periplasm] + Potassium [periplasm] => H+ [cytosol] + Potassium [cytosol] + Cadmium [periplasm] | several | - | WP_026716860.1 and WP_026716861.1 and WP_026716862.1 and WP_026717774.1 | -
Ammonium transport out via K+ antiport (periplasm) | Potassium [cytosol] + Ammonium [periplasm] => Ammonium [cytosol] + Potassium [periplasm] | several | - | WP_026717666.1 | -
Cobalt transport out via proton antiporter (periplasm) | Co2+ [cytosol] + H+ [periplasm] + Potassium [periplasm] => H+ [cytosol] + Potassium [cytosol] + Co2+ [periplasm] | several | - | WP_026716860.1 and WP_026716861.1 and WP_026716862.1 and WP_026717774.1 | -
Iron(II) transport out via antiport (periplasm) | Fe2+ [cytosol] + H+ [periplasm] + Potassium [periplasm] => H+ [cytosol] + Potassium [cytosol] + Fe2+ [periplasm] | several | - | WP_026716860.1 and WP_026716861.1 and WP_026716862.1 and WP_026717774.1 | -
Iron (II) transport via ABC system (GTP) (periplasm) | GTP [cytosol] + H2O [cytosol] + Fe2+ [periplasm] => Fe2+ [cytosol] + GDP [cytosol] + H+ [cytosol] + Phosphate [cytosol] | several | - | WP_026718373.1 | -
Nickel transport out via antiport (periplasm) | Nickel [cytosol] + H+ [periplasm] + Potassium [periplasm] => H+ [cytosol] + Potassium [cytosol] + Nickel [periplasm] | several | - | WP_026716860.1 and WP_026716861.1 and WP_026716862.1 and WP_026717774.1 | -
Zinc transport out via antiport (periplasm) | Zinc [cytosol] + H+ [periplasm] + Potassium [periplasm] => H+ [cytosol] + Potassium [cytosol] + Zinc [periplasm] | several | - | WP_026716860.1 and WP_026716861.1 and WP_026716862.1 and WP_026717774.1 | -
Melibiose transport in via symport (periplasm) | H+ [periplasm] + Melibiose [periplasm] => H+ [cytosol] + Melibiose [cytosol] | several | - | WP_026716260.1 | -
Melibiose transport in via antiport (periplasm) | Melibiose [cytosol] + H+ [periplasm] => H+ [cytosol] + Melibiose [periplasm] | several | - | - | -

Genes: WP_026715758.1, WP_026716036.1, WP_035665720.1, WP_026716860.1, WP_026716861.1, WP_026716862.1, WP_026717774.1, WP_026716770.1, WP_026716797.1, WP_026718373.1, WP_026716937.1, WP_026717409.1, WP_026717410.1, WP_026716260.1, WP_026717666.1, WP_026716778.1, WP_026715593.1, WP_026716218.1, WP_026717340.1, WP_026716014.1, WP_026718260.1